Organism: Phascolarctos cinereus. Proteins placed by automatic annotation (unreviewed entries).

Sub-pathway: (S)-lactate from pyruvate
Step 1 of 1: L-lactate dehydrogenase (EC 1.1.1.27). Genes: LDHB (A0A6P5KVR8), LDHA (A0A6P5LRD8), LOC110221102 (A0A6P5LY78)
  (S)-lactate + NAD(+) = pyruvate + NADH + H(+) [RHEA:23444]

Not placed at a step:
Other members. Genes: LOC110221021 (A0A6P5LYA1)

Pathway: pyruvate fermentation to lactate (fermentation) in Phascolarctos cinereus.
